# Vesicle trafficking > endocytic trafficking > Retromer-mediated protein recycling > regulatory factor (SNX1)

Organism: Olea europaea
Source: MapMan bin assignment (PLAZA 5.0)

Genes assigned to this bin (2):
- Oeu056871.1
- Oeu017691.1

Identifier: 22.4.2.2
Parent bin: Vesicle trafficking > endocytic trafficking > Retromer-mediated protein recycling
